Erythritol degradation in Litoreibacter ponti

Class: Carbohydrate metabolism. Proteins placed by automatic annotation (unreviewed entries).

Member: L-erythrulose-1-phosphate isomerase (EC 5.3.1.33). Genes: tpiA (C8N43_1179, A0A2T6BKB9)
  L-erythrulose 1-phosphate = D-erythrulose 4-phosphate [RHEA:49588]
